Glycerophospholipid metabolism in Erythrobacter neustonensis

Class: Membrane lipid metabolism. Proteins placed by automatic annotation (unreviewed entries).

Member: glycerol-3-phosphate dehydrogenase [NAD(P)(+)] (EC 1.1.1.94); glycerol-3-phosphate dehydrogenase (NAD(+)) (EC 1.1.1.8). Genes: gpsA (A9D12_00835, A0A192D0Q9)
  sn-glycerol 3-phosphate + NAD(+) = dihydroxyacetone phosphate + NADH + H(+) [RHEA:11092]
  sn-glycerol 3-phosphate + NADP(+) = dihydroxyacetone phosphate + NADPH + H(+) [RHEA:11096]
